# Gastric acid secretion - Lynx rufus (bobcat)
KEGG pathway lruf04971
Organism: Lynx rufus (bobcat) (Eukaryotes > Animals > Mammals > Carnivora)
Genes are placed on KEGG's reference pathway by orthology. The organism may not use every step.
Class: Organismal Systems > Digestive system

[Interactions and regulation (reference wiring, genes placed by orthology)]
* Acetylcholine activates CHRM3.
* CHRM3 activates 124528694 [GNAQ].
* 124528694 [GNAQ] activates PLCB4 group (PLCB4, PLCB1, PLCB3, PLCB2).
* PLCB4 group activates D-myo-Inositol 1,4,5-trisphosphate.
* D-myo-Inositol 1,4,5-trisphosphate activates ITPR1/ITPR2/ITPR3.
* Diacylglycerol activates PLCB4 group and PRKCA/PRKCB/PRKCG.
* PRKCA/PRKCB/PRKCG activates EZR by phosphorylation.
* EZR binds ACTB/ACTG1.
* GAST activates CCKBR.
* CCKBR activates 124528694 [GNAQ].
* Calcium cation activates CALM2 group (CALM2, CALML4, CALM3, CALM1, CALML6, 124502502 [CALM], 124502628 [CALM]).
* CALM2 group activates CAMK2G group (CAMK2G, CAMK2D, CAMK2A, CAMK2B) and MYLK2/MYLK3/MYLK.
* SST activates SSTR2.
* SSTR2 activates GNAI3/GNAI2/GNAI1.
* GNAI3/GNAI2/GNAI1 inhibits ADCY1 group (ADCY1, ADCY2, ADCY3, ADCY4, ADCY5, ADCY6, ADCY7, ADCY8, ADCY9).
* ADCY1 group activates 3',5'-Cyclic AMP.
* 3',5'-Cyclic AMP activates PRKACB/PRKACA.
* 3',5'-Cyclic AMP indirectly activates KCNE2/KCNQ1 and KCNJ1 group (KCNJ1, KCNJ2, KCNJ10, KCNJ16).
* PRKACB/PRKACA activates EZR by phosphorylation.
* Histamine activates HRH2.
* HRH2 activates GNAS/124503255 [GNAS].
* GNAS/124503255 [GNAS] activates ADCY1 group.

[Genes]
* MYLK2 (124504387): myosin light chain kinase 2, skeletal/cardiac muscle [K00907; EC 2.7.11.18]
* MYLK3 (124511824): myosin light chain kinase 3-like isoform X1 [K00907; EC 2.7.11.18]
* MYLK (124526284): myosin light chain kinase, smooth muscle isoform X1 [K00907; EC 2.7.11.18]
* ATP1A3 (124511730): sodium/potassium-transporting ATPase subunit alpha-3 [K01539; EC 7.2.2.13]
* ATP1A1 (124514655): sodium/potassium-transporting ATPase subunit alpha-1 isoform X1 [K01539; EC 7.2.2.13]
* 124521784: sodium/potassium-transporting ATPase subunit alpha-4 [K01539; EC 7.2.2.13]
* 124521786: sodium/potassium-transporting ATPase subunit alpha-2 [K01539; EC 7.2.2.13]
* ATP1B1 (124510240): sodium/potassium-transporting ATPase subunit beta-1 [K01540]
* ATP1B4 (124513979): protein ATP1B4 [K01540]
* ATP1B2 (124519654): sodium/potassium-transporting ATPase subunit beta-2 [K01540]
* ATP1B3 (124526389): sodium/potassium-transporting ATPase subunit beta-3-like [K01540]
* ATP4A (124511813): H+/K+-exchanging ATPase subunit alpha [K01542; EC 7.2.2.19]
* ATP4B (124514002): H+/K+-exchanging ATPase subunit beta [K01543; EC 7.2.2.19]
* 124502502: calmodulin-like protein 3 [K02183]
* 124502628: calmodulin-like [K02183]
* CALM2 (124503379): calmodulin-1 [K02183]
* CALML4 (124508455): LOW QUALITY PROTEIN: calmodulin-like protein 4 [K02183]
* CALM3 (124510996): calmodulin-1 [K02183]
* CALM1 (124512578): calmodulin-1 [K02183]
* CALML6 (124514424): LOW QUALITY PROTEIN: calmodulin-like protein 6 [K02183]
* PRKCA (124513500): protein kinase C alpha type isoform X1 [K02677; EC 2.7.11.13]
* CHRM3 (124518672): muscarinic acetylcholine receptor M3 [K04131]
* HRH2 (124520222): histamine receptor H2 [K04150]
* CCKBR (124506281): cholecystokinin B receptor [K04195]
* SSTR2 (124513464): somatostatin receptor 2 [K04218]
* PRKACB (124514583): cAMP-dependent protein kinase catalytic subunit beta isoform X1 [K04345; EC 2.7.11.11]
* PRKACA (124524048): cAMP-dependent protein kinase catalytic subunit alpha isoform X1 [K04345; EC 2.7.11.11]
* CAMK2G (124506916): calcium/calmodulin-dependent protein kinase type II subunit gamma isoform X1 [K04515; EC 2.7.11.17]
* CAMK2D (124520612): calcium/calmodulin-dependent protein kinase type II subunit delta isoform X1 [K04515; EC 2.7.11.17]
* CAMK2A (124521364): calcium/calmodulin-dependent protein kinase type II subunit alpha-like [K04515; EC 2.7.11.17]
* CAMK2B (124524655): calcium/calmodulin-dependent protein kinase type II subunit beta [K04515; EC 2.7.11.17]
* GNAI3 (124514443): guanine nucleotide-binding protein G(i) subunit alpha [K04630]
* GNAI2 (124523010): guanine nucleotide-binding protein G(i) subunit alpha [K04630]
* GNAI1 (124524167): guanine nucleotide-binding protein G(i) subunit alpha [K04630]
* GNAS (124503012): guanine nucleotide-binding protein G(s) subunit alpha [K04632]
* 124503255: guanine nucleotide-binding protein G(s) subunit alpha [K04632]
* 124528694: guanine nucleotide-binding protein G(q) subunit alpha [K04634]
* KCNE2 (124526072): potassium voltage-gated channel Isk-related subfamily E member 2 [K04896]
* KCNK2 (124510125): potassium channel subfamily K member 2 [K04913]
* KCNK10 (124512320): potassium channel subfamily K member 10 [K04920]
* KCNQ1 (124504871): potassium voltage-gated channel KQT-like subfamily member 1 [K04926]
* ITPR1 (124522957): inositol 1,4,5-triphosphate receptor type 1 [K04958]
* ITPR2 (124501326): inositol 1,4,5-triphosphate receptor type 2 [K04959]
* ITPR3 (124528059): inositol 1,4,5-triphosphate receptor type 3 [K04960]
* KCNJ1 (124504589): potassium inwardly-rectifying channel subfamily J member 1 [K04995]
* KCNJ2 (124513472): potassium inwardly-rectifying channel subfamily J member 2 [K04996]
* KCNJ10 (124521660): potassium inwardly-rectifying channel subfamily J member 10 [K05003]
* KCNJ16 (124513473): potassium inwardly-rectifying channel subfamily J member 16 [K05009]
* CFTR (124524870): cystic fibrosis transmembrane conductance regulator [K05031; EC 5.6.1.6]
* SST (124526101): somatostatin [K05237]
* ACTB (124519153): actin, cytoplasmic 1 [K05692]
* ACTG1 (124522513): actin, cytoplasmic 2 [K05692]
* SLC9A1 (124514790): sodium/hydrogen exchanger 1 [K05742]
* PLCB4 (124503791): phosphatidylinositol phospholipase C, beta [K05858; EC 3.1.4.11]
* PLCB1 (124503878): phosphatidylinositol phospholipase C, beta [K05858; EC 3.1.4.11]
* PLCB3 (124505119): phosphatidylinositol phospholipase C, beta [K05858; EC 3.1.4.11]
* PLCB2 (124508712): phosphatidylinositol phospholipase C, beta [K05858; EC 3.1.4.11]
* EZR (124529385): LOW QUALITY PROTEIN: ezrin-like [K08007]
* ADCY1 (124524637): adenylate cyclase 1 [K08041; EC 4.6.1.1]
* ADCY2 (124508049): adenylate cyclase 2 [K08042; EC 4.6.1.1]
* ADCY3 (124503617): adenylate cyclase 3 [K08043; EC 4.6.1.1]
* ADCY4 (124508863): adenylate cyclase 4 [K08044; EC 4.6.1.1]
* ADCY5 (124526579): adenylate cyclase 5 [K08045; EC 4.6.1.1]
* ADCY6 (124501854): adenylate cyclase 6 [K08046; EC 4.6.1.1]
* ADCY7 (124511307): adenylate cyclase 7 [K08047; EC 4.6.1.1]
* ADCY8 (124507481): adenylate cyclase 8 [K08048; EC 4.6.1.1]
* ADCY9 (124517827): adenylate cyclase 9 [K08049; EC 4.6.1.1]
* GAST (124522109): gastrin [K13768]
* SLC4A2 (124523524): anion exchange protein 2 isoform X1 [K13855]
* SLC9A4 (124502942): solute carrier family 9 (sodium/hydrogen exchanger), member 4 [K13961]
* SLC26A7 (124519059): solute carrier family 26 (anion exchange transporter), member 7 [K13962]
* 124507749: carbonic anhydrase 2 [K18245; EC 4.2.1.1]
* PRKCB (124517730): protein kinase C beta type isoform X1 [K19662; EC 2.7.11.13]
* PRKCG (124527789): protein kinase C gamma type [K19663; EC 2.7.11.13]
